A KEGG organism pathway
Organism: Hyperoodon ampullatus (northern bottlenose whale)
Projected from a reference pathway through KEGG orthologs, so not all of it need apply to this organism.
Only part of this genome's gene assignments is listed here.

Reactions
- Naphthalene => (1S,2R)-Naphthalene 1,2-oxide + (1R,2S)-Naphthalene 1,2-oxide. Naphthalene + NADPH + Oxygen + H+ <=> (1R,2S)-Naphthalene 1,2-oxide + NADP+ + H2O (R07000, EC 1.14.14.1). Catalysed by cytochrome P450 family 1 subfamily A1: CYP1A1 (307050028); cytochrome P450 family 1 subfamily A2: LOC307049360 (307049360).
- (1R,2S)-Naphthalene 1,2-oxide => (1R)-Hydroxy-(2R)-glutathionyl-1,2-dihydronaphthalene. (1R,2S)-Naphthalene 1,2-oxide + Glutathione <=> (1R)-Hydroxy-(2R)-glutathionyl-1,2-dihydronaphthalene (R07002, EC 2.5.1.18). Catalysed by prostaglandin-H2 D-isomerase / glutathione transferase: HPGDS (307062747); glutathione S-transferase kappa 1: GSTK1 (307058480).
- (1R,2S)-Naphthalene 1,2-oxide => 1,2-Dihydronaphthalene-1,2-diol. (1R,2S)-Naphthalene 1,2-oxide + H2O <=> 1,2-Dihydronaphthalene-1,2-diol (R07013, EC 3.3.2.9). Catalysed by microsomal epoxide hydrolase: EPHX1 (307067085).
- (1S,2R)-Naphthalene 1,2-oxide => (1R)-Glutathionyl-(2R)-hydroxy-1,2-dihydronaphthalene. (1S,2R)-Naphthalene 1,2-oxide + Glutathione <=> (1R)-Glutathionyl-(2R)-hydroxy-1,2-dihydronaphthalene (R07003, EC 2.5.1.18). Catalysed by prostaglandin-H2 D-isomerase / glutathione transferase: HPGDS; glutathione S-transferase kappa 1: GSTK1.
- (1S,2R)-Naphthalene 1,2-oxide => (1S)-Hydroxy-(2S)-glutathionyl-1,2-dihydronaphthalene. (1S,2R)-Naphthalene 1,2-oxide + Glutathione <=> (1S)-Hydroxy-(2S)-glutathionyl-1,2-dihydronaphthalene (R07004, EC 2.5.1.18). Catalysed by prostaglandin-H2 D-isomerase / glutathione transferase: HPGDS; glutathione S-transferase kappa 1: GSTK1.
- (1S,2R)-Naphthalene 1,2-oxide => 1,2-Dihydronaphthalene-1,2-diol. (1S,2R)-Naphthalene 1,2-oxide + H2O <=> 1,2-Dihydronaphthalene-1,2-diol (R07014, EC 3.3.2.9). Catalysed by microsomal epoxide hydrolase: EPHX1.
- Naphthalene => (1S,2R)-Naphthalene 1,2-oxide + (1R,2S)-Naphthalene 1,2-oxide. Naphthalene + NADPH + Oxygen + H+ <=> (1S,2R)-Naphthalene 1,2-oxide + NADP+ + H2O (R07001, EC 1.14.14.1). Catalysed by cytochrome P450 family 1 subfamily A1: CYP1A1; cytochrome P450 family 1 subfamily A2: LOC307049360.
- 1-Nitronaphthalene => 1-Nitronaphthalene-5,6-oxide + 1-Nitronaphthalene-7,8-oxide. 1-Nitronaphthalene + NADPH + Oxygen + H+ <=> 1-Nitronaphthalene-7,8-oxide + NADP+ + H2O (R07021, EC 1.14.14.1). Catalysed by cytochrome P450 family 1 subfamily A1: CYP1A1; cytochrome P450 family 1 subfamily A2: LOC307049360.
- 1-Nitronaphthalene-7,8-oxide => 1-Nitro-7-hydroxy-8-glutathionyl-7,8-dihydronaphthalene. 1-Nitronaphthalene-7,8-oxide + Glutathione <=> 1-Nitro-7-hydroxy-8-glutathionyl-7,8-dihydronaphthalene (R07023, EC 2.5.1.18). Catalysed by prostaglandin-H2 D-isomerase / glutathione transferase: HPGDS; glutathione S-transferase kappa 1: GSTK1.
- 1-Nitronaphthalene-7,8-oxide => 1-Nitro-7-glutathionyl-8-hydroxy-7,8-dihydronaphthalene. 1-Nitronaphthalene-7,8-oxide + Glutathione <=> 1-Nitro-7-glutathionyl-8-hydroxy-7,8-dihydronaphthalene (R07024, EC 2.5.1.18). Catalysed by prostaglandin-H2 D-isomerase / glutathione transferase: HPGDS; glutathione S-transferase kappa 1: GSTK1.
- 1-Nitronaphthalene-5,6-oxide => 1-Nitro-5-hydroxy-6-glutathionyl-5,6-dihydronaphthalene. 1-Nitronaphthalene-5,6-oxide + Glutathione <=> 1-Nitro-5-hydroxy-6-glutathionyl-5,6-dihydronaphthalene (R07025, EC 2.5.1.18). Catalysed by prostaglandin-H2 D-isomerase / glutathione transferase: HPGDS; glutathione S-transferase kappa 1: GSTK1.
- 1-Nitronaphthalene-5,6-oxide => 1-Nitro-5-glutathionyl-6-hydroxy-5,6-dihydronaphthalene. 1-Nitronaphthalene-5,6-oxide + Glutathione <=> 1-Nitro-5-glutathionyl-6-hydroxy-5,6-dihydronaphthalene (R07026, EC 2.5.1.18). Catalysed by prostaglandin-H2 D-isomerase / glutathione transferase: HPGDS; glutathione S-transferase kappa 1: GSTK1.
- 1-Nitronaphthalene-5,6-oxide => 1-Nitro-5,6-dihydroxy-dihydronaphthalene. 1-Nitronaphthalene-5,6-oxide + H2O <=> 1-Nitro-5,6-dihydroxy-dihydronaphthalene (R07027, EC 3.3.2.9). Catalysed by microsomal epoxide hydrolase: EPHX1.
- 1-Nitronaphthalene => 1-Nitronaphthalene-5,6-oxide + 1-Nitronaphthalene-7,8-oxide. 1-Nitronaphthalene + NADPH + Oxygen + H+ <=> 1-Nitronaphthalene-5,6-oxide + NADP+ + H2O (R07022, EC 1.14.14.1). Catalysed by cytochrome P450 family 1 subfamily A1: CYP1A1; cytochrome P450 family 1 subfamily A2: LOC307049360.
- Bromobenzene-3,4-oxide => 3,4-Dihydro-3-hydroxy-4-S-glutathionyl bromobenzene. Bromobenzene-3,4-oxide + Glutathione <=> 3,4-Dihydro-3-hydroxy-4-S-glutathionyl bromobenzene (R07069, EC 2.5.1.18). Catalysed by prostaglandin-H2 D-isomerase / glutathione transferase: HPGDS; glutathione S-transferase kappa 1: GSTK1.
- Bromobenzene-3,4-oxide => Bromobenzene-3,4-dihydrodiol. Bromobenzene-3,4-oxide + H2O <=> Bromobenzene-3,4-dihydrodiol (R07071, EC 3.3.2.9). Catalysed by microsomal epoxide hydrolase: EPHX1.
- Bromobenzene-2,3-oxide => 2,3-Dihydro-2-S-glutathionyl-3-hydroxy bromobenzene. Bromobenzene-2,3-oxide + Glutathione <=> 2,3-Dihydro-2-S-glutathionyl-3-hydroxy bromobenzene (R07070, EC 2.5.1.18). Catalysed by prostaglandin-H2 D-isomerase / glutathione transferase: HPGDS; glutathione S-transferase kappa 1: GSTK1.
- Bromobenzene-2,3-oxide => Bromobenzene-2,3-dihydrodiol. Bromobenzene-2,3-oxide + H2O <=> Bromobenzene-2,3-dihydrodiol (R07072, EC 3.3.2.9). Catalysed by microsomal epoxide hydrolase: EPHX1.
- Benzo[a]pyrene => Benzo[a]pyrene-4,5-oxide + Benzo[a]pyrene-9,10-oxide + Benzo[a]pyrene-7,8-oxide. Benzo[a]pyrene + NADPH + Oxygen + H+ <=> Benzo[a]pyrene-9,10-oxide + NADP+ + H2O (R07079, EC 1.14.14.1). Catalysed by cytochrome P450 family 1 subfamily A1: CYP1A1; cytochrome P450 family 1 subfamily B1: CYP1B1 (307064357).
- Benzo[a]pyrene-7,8-oxide => Benzo[a]pyrene-7,8-dihydrodiol. Benzo[a]pyrene-7,8-oxide + H2O <=> Benzo[a]pyrene-7,8-dihydrodiol (R07082, EC 3.3.2.9). Catalysed by microsomal epoxide hydrolase: EPHX1.
- Benzo[a]pyrene-7,8-dihydrodiol => 7,8-Dihydro-7-hydroxy-8-S-glutathionyl-benzo[a]pyrene. Benzo[a]pyrene-7,8-dihydrodiol + Glutathione <=> 7,8-Dihydro-7-hydroxy-8-S-glutathionyl-benzo[a]pyrene + H2O (R07084, EC 2.5.1.18). Catalysed by prostaglandin-H2 D-isomerase / glutathione transferase: HPGDS; glutathione S-transferase kappa 1: GSTK1.
- Benzo[a]pyrene-7,8-dihydrodiol => Benzo[a]pyrene-7,8-dihydrodiol-9,10-oxide. Benzo[a]pyrene-7,8-dihydrodiol + NADPH + Oxygen + H+ <=> Benzo[a]pyrene-7,8-dihydrodiol-9,10-oxide + NADP+ + H2O (R07085, EC 1.14.14.1). Catalysed by cytochrome P450 family 1 subfamily A1: CYP1A1; cytochrome P450 family 1 subfamily B1: CYP1B1.
- 9-Hydroxybenzo[a]pyrene => 9-Hydroxybenzo[a]pyrene-4,5-oxide. 9-Hydroxybenzo[a]pyrene + NADPH + Oxygen + H+ <=> 9-Hydroxybenzo[a]pyrene-4,5-oxide + NADP+ + H2O (R07087, EC 1.14.14.1). Catalysed by cytochrome P450 family 1 subfamily A1: CYP1A1; cytochrome P450 family 1 subfamily B1: CYP1B1.
- Benzo[a]pyrene-4,5-oxide => 4,5-Dihydro-4-hydroxy-5-S-glutathionyl-benzo[a]pyrene. Benzo[a]pyrene-4,5-oxide + Glutathione <=> 4,5-Dihydro-4-hydroxy-5-S-glutathionyl-benzo[a]pyrene (R07083, EC 2.5.1.18). Catalysed by prostaglandin-H2 D-isomerase / glutathione transferase: HPGDS; glutathione S-transferase kappa 1: GSTK1.
- Benzo[a]pyrene => Benzo[a]pyrene-4,5-oxide + Benzo[a]pyrene-9,10-oxide + Benzo[a]pyrene-7,8-oxide. Benzo[a]pyrene + NADPH + Oxygen + H+ <=> Benzo[a]pyrene-7,8-oxide + NADP+ + H2O (R07080, EC 1.14.14.1). Catalysed by cytochrome P450 family 1 subfamily A1: CYP1A1; cytochrome P450 family 1 subfamily B1: CYP1B1.
- Benzo[a]pyrene => Benzo[a]pyrene-4,5-oxide + Benzo[a]pyrene-9,10-oxide + Benzo[a]pyrene-7,8-oxide. Benzo[a]pyrene + NADPH + Oxygen + H+ <=> Benzo[a]pyrene-4,5-oxide + NADP+ + H2O (R07081, EC 1.14.14.1). Catalysed by cytochrome P450 family 1 subfamily A1: CYP1A1; cytochrome P450 family 1 subfamily B1: CYP1B1.
- 2,2-Dichloroacetaldehyde => S-(2,2-Dichloro-1-hydroxy)ethyl glutathione. 2,2-Dichloroacetaldehyde + Glutathione <=> S-(2,2-Dichloro-1-hydroxy)ethyl glutathione (R07091, EC 2.5.1.18). Catalysed by prostaglandin-H2 D-isomerase / glutathione transferase: HPGDS; glutathione S-transferase kappa 1: GSTK1.
- 1,1-Dichloroethylene epoxide => 2-(S-Glutathionyl)acetyl chloride. 1,1-Dichloroethylene epoxide + Glutathione <=> 2-(S-Glutathionyl)acetyl chloride + Hydrochloric acid (R07092, EC 2.5.1.18). Catalysed by prostaglandin-H2 D-isomerase / glutathione transferase: HPGDS; glutathione S-transferase kappa 1: GSTK1.
- 2-(S-Glutathionyl)acetyl chloride => 2-(S-Glutathionyl)acetyl glutathione. 2-(S-Glutathionyl)acetyl chloride + Glutathione <=> 2-(S-Glutathionyl)acetyl glutathione + Hydrochloric acid (R07094, EC 2.5.1.18). Catalysed by prostaglandin-H2 D-isomerase / glutathione transferase: HPGDS; glutathione S-transferase kappa 1: GSTK1.
- Chloroacetyl chloride => S-(2-Chloroacetyl)glutathione. Chloroacetyl chloride + Glutathione <=> S-(2-Chloroacetyl)glutathione + Hydrochloric acid (R07093, EC 2.5.1.18). Catalysed by prostaglandin-H2 D-isomerase / glutathione transferase: HPGDS; glutathione S-transferase kappa 1: GSTK1.
- Trichloroethene => TCE epoxide. Trichloroethene + NADPH + Oxygen + H+ <=> TCE epoxide + NADP+ + H2O (R07098, EC 1.14.14.1). Catalysed by cytochrome P450 family 1 subfamily A1: CYP1A1; cytochrome P450 family 1 subfamily A2: LOC307049360.
- Trichloroethene <=> Chloral. Trichloroethene + NADPH + Oxygen + H+ <=> Chloral + NADP+ + H2O (R07099, EC 1.14.14.1). Catalysed by cytochrome P450 family 1 subfamily A1: CYP1A1; cytochrome P450 family 1 subfamily A2: LOC307049360.
- Trichloroethene => S-(1,2-Dichlorovinyl)glutathione. Trichloroethene + Glutathione <=> S-(1,2-Dichlorovinyl)glutathione + Hydrochloric acid (R07100, EC 2.5.1.18). Catalysed by prostaglandin-H2 D-isomerase / glutathione transferase: HPGDS; glutathione S-transferase kappa 1: GSTK1.
- 2-Bromoacetaldehyde => S-(Formylmethyl)glutathione. 2-Bromoacetaldehyde + Glutathione <=> S-(Formylmethyl)glutathione + Hydrobromic acid (R07116, EC 2.5.1.18). Catalysed by prostaglandin-H2 D-isomerase / glutathione transferase: HPGDS; glutathione S-transferase kappa 1: GSTK1.
- 1,2-Dibromoethane => Glutathione episulfonium ion. 1,2-Dibromoethane + Glutathione + H+ <=> Glutathione episulfonium ion + 2 Hydrobromic acid (R07113, EC 2.5.1.18). Catalysed by prostaglandin-H2 D-isomerase / glutathione transferase: HPGDS; glutathione S-transferase kappa 1: GSTK1.
- Aflatoxin B1 => Aflatoxin M1. Aflatoxin B1 + Oxygen + NADPH + H+ <=> Aflatoxin M1 + H2O + NADP+ (R09405, EC 1.14.14.1). Catalysed by cytochrome P450 family 1 subfamily A2: LOC307049360.
- Aflatoxin B1 => Aflatoxin B1-endo-8,9-epoxide. Aflatoxin B1 + Oxygen + NADPH + H+ <=> Aflatoxin B1-endo-8,9-epoxide + H2O + NADP+ (R09407, EC 1.14.14.1). Catalysed by cytochrome P450 family 1 subfamily A2: LOC307049360.
- Aflatoxin B1 => Aflatoxin B1-exo-8,9-epoxide. Aflatoxin B1 + Oxygen + NADPH + H+ <=> Aflatoxin B1-exo-8,9-epoxide + H2O + NADP+ (R09408, EC 1.14.14.1). Catalysed by cytochrome P450 family 1 subfamily A2: LOC307049360.
- Aflatoxin B1-exo-8,9-epoxide => Aflatoxin B1exo-8,9-epoxide-GSH. Aflatoxin B1-exo-8,9-epoxide + Glutathione <=> Aflatoxin B1exo-8,9-epoxide-GSH (R09409, EC 2.5.1.18). Catalysed by prostaglandin-H2 D-isomerase / glutathione transferase: HPGDS; glutathione S-transferase kappa 1: GSTK1.
- Aflatoxin B1-exo-8,9-epoxide => Aflatoxin B1 diol. Aflatoxin B1-exo-8,9-epoxide + H2O <=> Aflatoxin B1 diol (R09410, EC 3.3.2.9). Catalysed by microsomal epoxide hydrolase: EPHX1.
- 7,12-Dimethylbenz[a]anthracene => 1a,11b-Dihydro-4,9-dimethylbenz[a]anthra[3,4-b]oxirene. 7,12-Dimethylbenz[a]anthracene + Oxygen + NADPH + H+ <=> 1a,11b-Dihydro-4,9-dimethylbenz[a]anthra[3,4-b]oxirene + H2O + NADP+ (R09416, EC 1.14.14.1). Catalysed by cytochrome P450 family 1 subfamily B1: CYP1B1.
- 1a,11b-Dihydro-4,9-dimethylbenz[a]anthra[3,4-b]oxirene => trans-3,4-Dihydro-3,4-dihydroxy-7,12-dimethylbenz[a]anthracene. 1a,11b-Dihydro-4,9-dimethylbenz[a]anthra[3,4-b]oxirene + H2O <=> trans-3,4-Dihydro-3,4-dihydroxy-7,12-dimethylbenz[a]anthracene (R09417, EC 3.3.2.9). Catalysed by microsomal epoxide hydrolase: EPHX1.
- trans-3,4-Dihydro-3,4-dihydroxy-7,12-dimethylbenz[a]anthracene => (1aalpha,2beta,3alpha,11calpha)-1a,2,3,11c-Tetrahydro-6,11-dimethylbenzo[6,7]phenanthro[3,4-b]oxirene-2,3-diol. trans-3,4-Dihydro-3,4-dihydroxy-7,12-dimethylbenz[a]anthracene + Oxygen + NADPH + H+ <=> (1aalpha,2beta,3alpha,11calpha)-1a,2,3,11c-Tetrahydro-6,11-dimethylbenzo[6,7]phenanthro[3,4-b]oxirene-2,3-diol + H2O + NADP+ (R09418, EC 1.14.14.1). Catalysed by cytochrome P450 family 1 subfamily A1: CYP1A1; cytochrome P450 family 1 subfamily B1: CYP1B1.
- 4-(N-Nitrosomethylamino)-1-(3-pyridyl)-1-butanone => 4-(Methylnitrosamino)-1-(3-pyridyl)-1-butanol. 4-(N-Nitrosomethylamino)-1-(3-pyridyl)-1-butanone + NADPH + H+ <=> 4-(Methylnitrosamino)-1-(3-pyridyl)-1-butanol + NADP+ (R09420, EC 1.1.1.146). Catalysed by corticosteroid 11-beta-dehydrogenase isozyme 1: HSD11B1L (307052547), HSD11B1 (307067900).
- 4-(N-Nitrosomethylamino)-1-(3-pyridyl)-1-butanone => 4-Hydroxy-4-(methylnitrosoamino)-1-(3-pyridinyl)-1-butanone. 4-(N-Nitrosomethylamino)-1-(3-pyridyl)-1-butanone + Oxygen + NADPH + H+ <=> 4-Hydroxy-4-(methylnitrosoamino)-1-(3-pyridinyl)-1-butanone + H2O + NADP+ (R09423, EC 1.14.14.1). Catalysed by cytochrome P450 family 1 subfamily A1: CYP1A1.
- 7,12-Dimethylbenz[a]anthracene => 7,12-Dimethylbenz[a]anthracene 5,6-oxide. 7,12-Dimethylbenz[a]anthracene + Oxygen + NADPH + H+ <=> 7,12-Dimethylbenz[a]anthracene 5,6-oxide + H2O + NADP+ (R09442, EC 1.14.14.1). Catalysed by cytochrome P450 family 1 subfamily A1: CYP1A1; cytochrome P450 family 1 subfamily B1: CYP1B1.
- 7,12-Dimethylbenz[a]anthracene 5,6-oxide => trans-5,6-Dihydro-5,6-dihydroxy-7,12-dimethylbenz[a]anthracene. 7,12-Dimethylbenz[a]anthracene 5,6-oxide + H2O <=> trans-5,6-Dihydro-5,6-dihydroxy-7,12-dimethylbenz[a]anthracene (R09443, EC 3.3.2.9). Catalysed by microsomal epoxide hydrolase: EPHX1.

The pathway described above: Metabolism of xenobiotics by cytochrome P450 - Hyperoodon ampullatus (northern bottlenose whale)
KEGG pathway hamp00980
Class: Metabolism > Xenobiotics biodegradation and metabolism
